Campylobacter jejuni CJ677CC032

Carbohydrate-active enzymes of this genome, by CAZy family (locus or protein name [GenBank protein]).
Taxonomy ID: 197
Lineage: cellular organisms; Bacteria; Pseudomonadati; Campylobacterota; Epsilonproteobacteria; Campylobacterales; Campylobacteraceae; Campylobacter
Glycoside Hydrolases (GH) in 3 proteins; GlycosylTransferases (GT) in 24 proteins; Carbohydrate Esterases (CE) in 1 proteins; Carbohydrate-Binding Modules (CBM) in 2 proteins

GH23
  RC03_04260 [ALW07185.1]
GH23+CBM50
  RC03_03475 [ALW06206.1]
GHnc
  RC03_07570 [ALW06945.1]
GT2
  RC03_07150 [ALW06867.1]
  RC03_05730 [ALW06609.1]
  RC03_05695 [ALW06602.1]
  RC03_05800 [ALW06621.1]
  RC03_05765 [ALW06614.1]
GT2+CBM47
  RC03_07140 [ALW06866.1]
GT4
  RC03_05700 [ALW06603.1]
  RC03_05680 [ALW06599.1]
  RC03_05690 [ALW06601.1]
GT9
  RC03_05720 [ALW06607.1]
  RC03_05805 [ALW06622.1]
GT19
  RC03_01560 [ALW05851.1]
GT25
  RC03_05785 [ALW06618.1]
GT28
  RC03_05265 [ALW06519.1]
GT30
  RC03_03655 [ALW06237.1]
GT51
  RC03_02855 [ALW06087.1]
GT66
  RC03_05685 [ALW06600.1]
GT82
  RC03_05780 [ALW06617.1]
GT107+GT107
  RC03_06985 [ALW06846.1]
GT119
  RC03_06470 [ALW06751.1]
  RC03_05260 [ALW06518.1]
GTnc
  RC03_07155 [ALW06868.1]
  RC03_06580 [ALW06770.1]
  RC03_05790 [ALW06619.1]
CE11
  RC03_00470 [ALW05660.1]